# Virion - Ebolavirus, Lyssavirus and Morbillivirus - Aythya fuligula (tufted duck)
KEGG pathway aful03265
Organism: Aythya fuligula (tufted duck) (Eukaryotes > Animals > Birds > Anseriformes)
Genes are placed on KEGG's reference pathway by orthology. The organism may not use every step.
Class: Genetic Information Processing > Information processing in viruses

Genes:
NPC1 (116485487): NPC intracellular cholesterol transporter 1 [K12385]
CHRNA1 (116490841): acetylcholine receptor subunit alpha [K04803]
NCAM1 (116497910): neural cell adhesion molecule 1 isoform X1 [K06491]
NCAM2 (116499297): neural cell adhesion molecule 2 isoform X1 [K06491]
116486809: tumor necrosis factor receptor superfamily member 16-like [K02583]
NGFR (116498422): tumor necrosis factor receptor superfamily member 16 [K02583]
116499535: signaling lymphocytic activation molecule-like [K06536]
NECTIN4 (116499584): nectin-4 [K06593]
116500056: hepatic lectin-like [K06563]
